allantoin degradation to glyoxylate II

Organism: Salvia miltiorrhiza Bunge
Source: RedsageCyc enzyme list, placed on PMN pathways by enzyme name (computationally predicted pathway/genome database)

Identifier: PWY-5692
Pathway class: Allantoin Degradation
Sub-pathways: allantoin degradation to ureidoglycolate II (ammonia producing)
Evidence in the reference record: experimental
References: PMID 10860551

Summary (from the reference record of this pathway):
As part of the allantoin degradation pathway, allantoate can be converted to S-ureidoglycolate in two routes. In one route (EC 3.5.3.4) the nitrogen is liberated as urea and in the other (EC 3.5.3.9) it is liberated as ammonia (the later route is performed in two steps, via the intermediate a (-)-ureidoglycine). In addition, there are two possible routes from S-ureidoglycolate to glyoxylate: In one route (EC 4.3.2.3) nitrogen is liberated as urea, and the other (EC 3.5.3.19) it is liberated as ammonia. There has been an ongoing debate which of these routes is used by the soy bean plant Glycine max. Early reports found that different cultivars were utilizing different routes [PMID 16664492, 16664133, 16665292, 16666035, 10944160]. Specifically, [PMID 16666035] reported that this plant is the first organism in which the whole pathway proceeds without production of urea, and this pathway is described here. It should be noted that a later study questioned this statement, suggesting that the previous investigations may have been misled by side effects of the enzyme inhibitor used. That study proposed that both cultivars are utilizing the same degradation pathway, in which the route from allantoate to S-ureidoglycolate involves the production of ammonia, while the conversion of S-ureidoglycolate to glyoxylate was carried out by EC 4.3.2.3, resulting in production of urea [PMID 15020640] (see allantoin degradation to glyoxylate III).

Reactions in order:
[allantoin degradation to ureidoglycolate II (ammonia producing)]
1. (S)-(+)-allantoin [out] + H+ [out] => (S)-(+)-allantoin [in] + H+ [in] (TRANS-RXN0-444; location: inner membrane (sensu Gram-negative Bacteria))
   no enzyme is linked to this step in the database
2. (S)-(+)-allantoin + H2O => H+ + allantoate (EC 3.5.2.5; ALLANTOINASE-RXN)
   enzyme: allantoinase, encoded by SMIL_00001239
3. 2 H+ + allantoate + H2O => (S)-ureidoglycine + ammonium + CO2 (EC 3.5.3.9; ALLANTOATE-DEIMINASE-RXN)
   enzyme: allantoate amidohydrolase, encoded by SMIL_00014142
4. (S)-ureidoglycine + H2O => (S)-ureidoglycolate + ammonium (EC 3.5.3.26; URUR-RXN)
   enzyme: (S)-ureidoglycine aminohydrolase, encoded by SMIL_00000692
5. 2 H+ + H2O + (S)-ureidoglycolate => 2 ammonium + CO2 + glyoxylate (EC 3.5.1.116; UREIDOGLYCOLATE-HYDROLASE-RXN)
   enzyme: ureidoglycolate amidohydrolase, encoded by SMIL_00016386

Genes (4): SMIL_00001239, SMIL_00014142, SMIL_00000692, SMIL_00016386
